# Folate biosynthesis - Bombella sp. ESL0368
KEGG pathway bob00790
Organism: Bombella sp. ESL0368 (Prokaryotes > Bacteria > Alphaproteobacteria > Bombella)
Genes are placed on KEGG's reference pathway by orthology. The organism may not use every step.
Class: Metabolism > Metabolism of cofactors and vitamins

PreQ1 biosynthesis, GTP => 7-Aminomethyl-7-deazaguanine (module M00988, complete in this genome)
1. GTP => Formamidopyrimidine nucleoside triphosphate. GTP + H2O <=> Formamidopyrimidine nucleoside triphosphate (R00428, EC 3.5.4.16). Catalysed by GTP cyclohydrolase IA: folE (GN304_01000).
2. Formamidopyrimidine nucleoside triphosphate => 2,5-Diaminopyrimidine nucleoside triphosphate. Formamidopyrimidine nucleoside triphosphate + H2O <=> 2,5-Diaminopyrimidine nucleoside triphosphate + Formate (R05046, EC 3.5.4.16). Catalysed by GTP cyclohydrolase IA: folE.
3. 2,5-Diaminopyrimidine nucleoside triphosphate <=> 2,5-Diamino-6-(5'-triphosphoryl-3',4'-trihydroxy-2'-oxopentyl)-amino-4-oxopyrimidine (R05048, EC 3.5.4.16). Catalysed by GTP cyclohydrolase IA: folE.
4. 2,5-Diamino-6-(5'-triphosphoryl-3',4'-trihydroxy-2'-oxopentyl)-amino-4-oxopyrimidine => 7,8-Dihydroneopterin 3'-triphosphate. 7,8-Dihydroneopterin 3'-triphosphate + H2O <=> 2,5-Diamino-6-(5'-triphosphoryl-3',4'-trihydroxy-2'-oxopentyl)-amino-4-oxopyrimidine (R04639, EC 3.5.4.16). Catalysed by GTP cyclohydrolase IA: folE.
5. 7,8-Dihydroneopterin 3'-triphosphate => 6-Carboxy-5,6,7,8-tetrahydropterin. 7,8-Dihydroneopterin 3'-triphosphate + H2O <=> 6-Carboxy-5,6,7,8-tetrahydropterin + Acetaldehyde + Triphosphate (R09959, EC 4.1.2.50). Catalysed by 6-pyruvoyltetrahydropterin/6-carboxytetrahydropterin synthase: GN304_01005.
6. 6-Carboxy-5,6,7,8-tetrahydropterin => 7-Carboxy-7-carbaguanine. 6-Carboxy-5,6,7,8-tetrahydropterin <=> 7-Carboxy-7-carbaguanine + Ammonia (R10002, EC 4.3.99.3). Catalysed by 7-carboxy-7-deazaguanine synthase: queE (GN304_01015).
7. 7-Carboxy-7-carbaguanine => 7-Cyano-7-carbaguanine. 2 ATP + Ammonia + 7-Carboxy-7-carbaguanine <=> 2 AMP + 2 Diphosphate + 7-Cyano-7-carbaguanine (R09978, EC 6.3.4.20). Catalysed by 7-cyano-7-deazaguanine synthase: queC (GN304_01010).
8. 7-Cyano-7-carbaguanine => 7-Aminomethyl-7-carbaguanine. 7-Aminomethyl-7-carbaguanine + 2 NADP+ <=> 7-Cyano-7-carbaguanine + 2 NADPH + 2 H+ (R07605, EC 1.7.1.13). Catalysed by 7-cyano-7-deazaguanine reductase: queF (GN304_07525).

Further reactions
  7,8-Dihydroneopterin => 6-(Hydroxymethyl)-7,8-dihydropterin. 7,8-Dihydroneopterin <=> Glycolaldehyde + 6-(Hydroxymethyl)-7,8-dihydropterin (R03504, EC 4.1.2.25). Catalysed by dihydroneopterin aldolase / 2-amino-4-hydroxy-6-hydroxymethyldihydropteridine diphosphokinase: folK (GN304_00995).
  6-(Hydroxymethyl)-7,8-dihydropterin => 6-Hydroxymethyl-7,8-dihydropterin diphosphate. ATP + 6-(Hydroxymethyl)-7,8-dihydropterin <=> AMP + 6-Hydroxymethyl-7,8-dihydropterin diphosphate (R03503, EC 2.7.6.3). Catalysed by dihydroneopterin aldolase / 2-amino-4-hydroxy-6-hydroxymethyldihydropteridine diphosphokinase: folK.
  6-(Hydroxymethyl)-7,8-dihydropterin => Dihydropteroate. 6-(Hydroxymethyl)-7,8-dihydropterin + 4-Aminobenzoate <=> Dihydropteroate + H2O (R03066, EC 2.5.1.15). Catalysed by dihydropteroate synthase: folP (GN304_00990).
  6-Hydroxymethyl-7,8-dihydropterin diphosphate => Dihydropteroate. 6-Hydroxymethyl-7,8-dihydropterin diphosphate + 4-Aminobenzoate <=> Diphosphate + Dihydropteroate (R03067, EC 2.5.1.15). Catalysed by dihydropteroate synthase: folP.
  Dihydropteroate => Dihydrofolate. ATP + Dihydropteroate + L-Glutamate <=> ADP + Orthophosphate + Dihydrofolate (R02237, EC 6.3.2.12, 6.3.2.17). Catalysed by dihydrofolate synthase / folylpolyglutamate synthase: GN304_01240.
  GTP => 2,5-Diamino-6-(5-phospho-D-ribosylamino)pyrimidin-4(3H)-one. GTP + 4 H2O <=> Formate + 2,5-Diamino-6-(5-phospho-D-ribosylamino)pyrimidin-4(3H)-one + 2 Orthophosphate (R00425, EC 3.5.4.25). Catalysed by 3,4-dihydroxy 2-butanone 4-phosphate synthase / GTP cyclohydrolase II: ribB (GN304_08575).
  7,8-Dihydroneopterin 3'-triphosphate => 6-Pyruvoyltetrahydropterin. 7,8-Dihydroneopterin 3'-triphosphate <=> 6-Pyruvoyltetrahydropterin + Triphosphate (R04286, EC 4.2.3.12). Catalysed by 6-pyruvoyltetrahydropterin/6-carboxytetrahydropterin synthase: GN304_01005.
  Tetrahydrofolate <=> THF-L-glutamate. ATP + Tetrahydrofolate + L-Glutamate <=> ADP + Orthophosphate + THF-L-glutamate (R00942, EC 6.3.2.17). Catalysed by dihydrofolate synthase / folylpolyglutamate synthase: GN304_01240.
  Chorismate => 4-Amino-4-deoxychorismate. Chorismate + L-Glutamine <=> 4-Amino-4-deoxychorismate + L-Glutamate (R01716, EC 2.6.1.85). Catalysed by para-aminobenzoate synthetase component I: GN304_01065.
  THF-polyglutamate <=> THF-polyglutamate. ATP + THF-polyglutamate(n) + L-Glutamate <=> ADP + Orthophosphate + THF-polyglutamate(n+1) (R04241, EC 6.3.2.17). Catalysed by dihydrofolate synthase / folylpolyglutamate synthase: GN304_01240.

Compounds on the reference map, across all species
GTP; Tetrahydrofolate; 5-Phospho-alpha-D-ribose 1-diphosphate; 4-Hydroxybenzoate; Chorismate; Glycolaldehyde; Dihydrobiopterin; Tetrahydrobiopterin; Dihydrofolate; Folate; 4-Aminobenzoate; Sepiapterin; Dihydropteroate; 5,6,7,8-Tetrahydromethanopterin; 6-(Hydroxymethyl)-7,8-dihydropterin; 2,5-Diamino-6-(5-phospho-D-ribosylamino)pyrimidin-4(3H)-one; Pyrimidodiazepine; 7,8-Dihydrobiopterin; THF-polyglutamate; 6-Pyruvoyltetrahydropterin; 6-Lactoyl-5,6,7,8-tetrahydropterin; 6-Hydroxymethyl-7,8-dihydropterin diphosphate; 7,8-Dihydroneopterin; 7,8-Dihydroneopterin 3'-triphosphate; Formamidopyrimidine nucleoside triphosphate; 2,5-Diaminopyrimidine nucleoside triphosphate; Molybdopterin; Dihydroneopterin phosphate; Neopterin; 7,8-Dihydromethanopterin; 2,5-Diamino-6-(5'-triphosphoryl-3',4'-trihydroxy-2'-oxopentyl)-amino-4-oxopyrimidine; Biopterin; THF-L-glutamate; 4-Amino-4-deoxychorismate; 4a-Hydroxytetrahydrobiopterin; 7-Cyano-7-carbaguanine; 7-Aminomethyl-7-carbaguanine; Molybdoenzyme molybdenum cofactor; Precursor Z; Tetrahydrosarcinapterin; Adenylated molybdopterin; Guanylyl molybdenum cofactor; 6-Carboxy-5,6,7,8-tetrahydropterin; 7-Carboxy-7-carbaguanine; L-threo-Tetrahydrobiopterin; 4-(beta-D-Ribofuranosyl)aniline 5'-phosphate; N-[(7,8-Dihydropterin-6-yl)methyl]-4-(beta-D-ribofuranosyl)aniline 5'-phosphate; 7,8-Dihydroneopterin 2'-phosphate; 7,8-Dihydroneopterin 2',3'-cyclic phosphate; 5,6,7,8-Tetrahydromonapterin; 7,8-Dihydromonapterin; 7,8-Dihydroxanthopterin; 7,8-Dihydromonapterin 3'-triphosphate; 4-(beta-D-Ribofuranosyl)phenol 5'-phosphate; (8S)-3',8-Cyclo-7,8-dihydroguanosine 5'-triphosphate; Cytidylyl molybdenum cofactor; Thio-molybdenum cofactor; 6-(1'-Hydroxy-2'-oxopropyl)-tetrahydropterin

Modules complete in this genome
  PreQ1 biosynthesis, GTP => 7-Aminomethyl-7-deazaguanine (M00988)

Related pathways
  Purine metabolism; Benzoate degradation; Phenylalanine, tyrosine and tryptophan biosynthesis; One carbon pool by folate; Methane metabolism
